One subsystem of EMBL GEMs Treponema berlinense ATCC BAA 909, a genome-scale metabolic model of Treponema berlinense ATCC BAA 909: 10 reactions and 6 genes.
The model file names no subsystems; reactions are grouped by the subsystem or pathway that their identifiers have in BiGG, VMH, KEGG or MetaCyc, so a group may be only a fragment of its pathway.

reaction | equation | compartment | EC | gene rule | PMID
Alkaline phosphatase  Dihydroneopterin | 2-Amino-4-hydroxy-6-(erythro-1,2,3-trihydroxypropyl)dihydropteridine triphosphate + 3 H2O -> Dihydroneopterin + 2 H+ + 3 Phosphate | cytosol | 3.1.3.1 | B5D47_RS00130 [WP_078929694_1] | -
Formate-tetrahydrofolate ligase | ATP + Formate + 5,6,7,8-Tetrahydrofolate -> 10-Formyltetrahydrofolate + ADP + Phosphate | cytosol | 6.3.4.3 | B5D47_RS08545 [WP_078931416_1] | -
Methenyltetrahydrofolate cyclohydrolase | H2O + 5,10-Methenyltetrahydrofolate <-> 10-Formyltetrahydrofolate + H+ | cytosol | 3.5.4.9 | folD [WP_078931409_1] or B5D47_RS08545 [WP_078931416_1] | -
Glycolaldehyde dehydrogenase | Glycolaldehyde + H2O + Nicotinamide adenine dinucleotide -> Glycolate + 2 H+ + Nicotinamide adenine dinucleotide - reduced | cytosol | 1.2.1.21 | - | -
2-amino-4-hydroxy-6-hydroxymethyldihydropteridine diphosphokinase | ATP + 2 Amino 4 hydroxy 6 hydroxymethyl 7 8 dihydropteridine -> AMP + H+ + 2 Amino 4 hydroxy 6 hydroxymethyl 7 8 dihydropteridine diphosphate | cytosol | - | folK [WP_078931216_1] | -
Dihydropteroate synthase | 4-Aminobenzoate + 2 Amino 4 hydroxy 6 hydroxymethyl 7 8 dihydropteridine diphosphate -> Dihydropteroate + Diphosphate | cytosol | 2.5.1.15 | folP [WP_078929792_1] | -
Methylenetetrahydrofolate dehydrogenase (NADP) | 5,10-Methylenetetrahydrofolate + Nicotinamide adenine dinucleotide phosphate <-> 5,10-Methenyltetrahydrofolate + Nicotinamide adenine dinucleotide phosphate - reduced | cytosol | 1.5.1.5 | folD [WP_078931409_1] | -
5,10-methylenetetrahydrofolate reductase (NADH) | 2 H+ + 5,10-Methylenetetrahydrofolate + Nicotinamide adenine dinucleotide - reduced -> 5-Methyltetrahydrofolate + Nicotinamide adenine dinucleotide | cytosol | 1.5.1.20 | metF [WP_078931403_1] | -
5,10-methylenetetrahydrofolate reductase (NADH) | H+ + 5,10-Methylenetetrahydrofolate + Nicotinamide adenine dinucleotide - reduced -> 5-Methyltetrahydrofolate + Nicotinamide adenine dinucleotide | cytosol | 1.5.1.20 | metF [WP_078931403_1] | -
5 10 methylenetetrahydrofolatereductase  NADPH | 2 H+ + 5,10-Methylenetetrahydrofolate + Nicotinamide adenine dinucleotide phosphate - reduced -> 5-Methyltetrahydrofolate + Nicotinamide adenine dinucleotide phosphate | cytosol | 1.5.1.20 | metF [WP_078931403_1] | -

Genes: B5D47_RS00130, folP, B5D47_RS08545, folK, folD, metF

Subsystem: Folate Metabolism